EMBL GEMs Glaciecola pallidula DSM 14239 ACAM 615: Murein Biosynthesis
Organism: Glaciecola pallidula DSM 14239 ACAM 615
12 reactions and 8 genes.
The model file names no subsystems; reactions are grouped by the subsystem or pathway that their identifiers have in BiGG, VMH, KEGG or MetaCyc, so a group may be only a fragment of its pathway.

- H2O + Two linked disacharide pentapeptide and tripeptide murein units (uncrosslinked, middle of chain) -> D-Alanine + Two linked disacharide tetrapeptide and tripeptide murein units (uncrosslinked, middle of chain) in the periplasm. Murein D,D-carboxypeptidase (murein5p3p) (periplasm) (EC 3.4.16.4), encoded by WP_006010339.1.
- H2O + Two linked disacharide tetrapeptide and tripeptide murein units (uncrosslinked, middle of chain) -> D-Alanine + Two linked disacharide tripeptide murein units (uncrosslinked, middle of chain) in the periplasm. Murein L,D-carboxypeptidase (murein4p3p) (periplasm) (EC 3.4.17.13), no gene assigned.
- 2 Undecaprenyl-diphospho-N-acetylmuramoyl-(N-acetylglucosamine)-L-ala-D-glu-meso-2,6-diaminopimeloyl-D-ala-D-ala [cytosol] -> 2 H+ [cytosol] + 2 Undecaprenyl diphosphate [cytosol] + Two linked disacharide pentapeptide murein units (uncrosslinked, middle of chain) [periplasm]. Murein polymerizing transglycosylase, encoded by WP_026843318.1 or WP_026843328.1 or WP_026843471.1 or WP_026843472.1 or (WP_006009968.1 and WP_026843318.1) or (WP_006009968.1 and WP_026843328.1).
- Two linked disacharide pentapeptide murein units (uncrosslinked, middle of chain) -> D-Alanine + Two disacharide linked murein units, pentapeptide crosslinked tetrapeptide (A2pm->D-ala) (middle of chain) in the periplasm. Murein crosslinking transpeptidase 1A:(A2pm->D-ala) (periplasm), encoded by WP_006010336.1 or WP_006015597.1 or WP_026843318.1 or WP_026843328.1.
- H2O + Two disacharide linked murein units, pentapeptide crosslinked tetrapeptide (A2pm->D-ala) (middle of chain) -> D-Alanine + Two disacharide linked murein units, tetrapeptide corsslinked tetrapeptide (A2pm->D-ala) (middle of chain) in the periplasm. Murein D,D-carboxypeptidase (murein5px4p) (periplasm) (EC 3.4.16.4), encoded by WP_006010339.1.
- Two linked disacharide pentapeptide murein units (uncrosslinked, middle of chain) -> D-Alanyl-D-alanine + Two disacharide linked murein units, pentapeptide corsslinked tripeptide (A2pm->A2pm) (middle of chain) in the periplasm. Murein crosslinking transpeptidase 1B:(A2pm->A2pm) (periplasm), encoded by WP_026843318.1 or WP_026843328.1.
- H2O + Two linked disacharide pentapeptide murein units (uncrosslinked, middle of chain) -> D-Alanine + Two linked disacharide pentapeptide and tetrapeptide murein units (uncrosslinked, middle of chain) in the periplasm. Murein D,D-carboxypeptidase (murein5p5p) (periplasm) (EC 3.4.16.4), encoded by WP_006010339.1.
- H2O + Two linked disacharide pentapeptide and tetrapeptide murein units (uncrosslinked, middle of chain) -> D-Alanine + Two linked disacharide tetrapeptide murein units (uncrosslinked, middle of chain) in the periplasm. Murein D,D-carboxypeptidase (murein5p4p) (periplasm) (EC 3.4.16.4), encoded by WP_006010339.1.
- H2O + Two linked disacharide tetrapeptide murein units (uncrosslinked, middle of chain) -> D-Alanine + Two linked disacharide tetrapeptide and tripeptide murein units (uncrosslinked, middle of chain) in the periplasm. Murein L,D-carboxypeptidase (murein4p4p) (periplasm) (EC 3.4.17.13), no gene assigned.
- Undecaprenyl-diphospho-N-acetylmuramoyl-(N-acetylglucosamine)-L-ala-D-glu-meso-2,6-diaminopimeloyl-D-ala-D-ala [cytosol] + Two linked disacharide pentapeptide murein units (uncrosslinked, middle of chain) [periplasm] -> H+ [cytosol] + Undecaprenyl diphosphate [cytosol] + Three linked disacharide pentapeptide murein units (uncrosslinked, middle of chain) [periplasm]. Murein polymerizing transglycosylase 2 (three linked units), encoded by WP_026843318.1 or WP_026843328.1 or WP_026843471.1 or (WP_006009968.1 and WP_026843318.1) or (WP_006009968.1 and WP_026843328.1).
- Three linked disacharide pentapeptide murein units (uncrosslinked, middle of chain) -> 2 D-Alanine + Three disacharide linked murein units (pentapeptide crosslinked tetrapeptide (A2pm->D-ala) tetrapeptide corsslinked tetrapeptide (A2pm->D-ala)) (middle of chain) in the periplasm. Murein crosslinking transpeptidase 1A:(A2pm->D-ala) (periplasm), encoded by WP_006010336.1 or WP_006015597.1 or WP_026843318.1 or WP_026843328.1.
- H2O + Three disacharide linked murein units (pentapeptide crosslinked tetrapeptide (A2pm->D-ala) tetrapeptide corsslinked tetrapeptide (A2pm->D-ala)) (middle of chain) -> D-Alanine + Three disacharide linked murein units (tetrapeptide crosslinked tetrapeptide (A2pm->D-ala) & tetrapeptide corsslinked tetrapeptide (A2pm->D-ala)) (middle of chain) in the periplasm. Murein D,D-carboxypeptidase (murein5px4px4p) (periplasm) (EC 3.4.16.4), encoded by WP_006010339.1.